Starch and sucrose metabolism - Nyctereutes procyonoides (raccoon dog)
KEGG pathway npo00500
Organism: Nyctereutes procyonoides (raccoon dog) (Eukaryotes > Animals > Mammals > Carnivora)
Projected from a reference pathway through KEGG orthologs, so not all of it need apply to this organism.
Class: Metabolism > Carbohydrate metabolism

Glycogen biosynthesis, glucose-1P => glycogen/starch (module M00854, complete in this genome)
(1) D-Glucose 1-phosphate => UDP-glucose. UTP + D-Glucose 1-phosphate <=> Diphosphate + UDP-glucose (R00289, EC 2.7.7.9). Catalysed by UTP--glucose-1-phosphate uridylyltransferase: UGP2 (129511469).
(2) UDP-glucose => Amylose. UDP-glucose + Amylose <=> UDP + Amylose (R00292, EC 2.4.1.11). Catalysed by glycogen synthase: GYS1 (129499835), GYS2 (129505699); glycogenin: GYG1 (129507180), GYG2 (129517707).
(3) From the substrate of step 1: D-Glucose 1-phosphate => ADP-glucose. Reaction R00948. No gene is listed for this step.
(4) ADP-glucose => Amylose. Reaction R02421. No gene is listed for this step.
(5) Amylose <=> Starch (R02110, EC 2.4.1.18). Catalysed by 1,4-alpha-glucan branching enzyme: GBE1 (129502466).

Glycogen degradation, glycogen => glucose-6P (module M00855, complete in this genome)
(1) Starch => D-Glucose 1-phosphate. Starch + Orthophosphate <=> Amylose + D-Glucose 1-phosphate (R02111, EC 2.4.1.1). Catalysed by glycogen phosphorylase: PYGL (129495996), PYGM (129500170), PYGB (129506891); glycogen debranching enzyme: AGL (129519581).
(2) D-Glucose 1-phosphate <=> D-Glucose 6-phosphate (R08639, EC 5.4.2.2). Catalysed by phosphoglucomutase: PGM1 (129497163).

Further reactions
  D-Glucose => D-Glucose 6-phosphate. ATP + D-Glucose <=> ADP + D-Glucose 6-phosphate (R00299, EC 2.7.1.1, 2.7.1.2). Catalysed by hexokinase: HK2 (129501364), HK3 (129509465), HK1 (129509549), HKDC1 (129509769), 129518136; glucokinase: GCK (129515614).
  D-Glucose 6-phosphate => D-Glucose. D-Glucose 6-phosphate + H2O <=> D-Glucose + Orthophosphate (R00303, EC 3.1.3.9). Catalysed by glucose-6-phosphatase: G6PC1 (129493800), G6PC2 (129498322), G6PC3 (129504283).
  alpha,alpha-Trehalose => D-Glucose. alpha,alpha-Trehalose + H2O <=> 2 D-Glucose (R00010, EC 3.2.1.28). Catalysed by alpha,alpha-trehalase: TREH (129496565).
  D-Glucose 6-phosphate <=> D-Fructose 6-phosphate (R00771, EC 5.3.1.9). Catalysed by glucose-6-phosphate isomerase: GPI (129499892), 129505241.
  D-Glucose 1-phosphate => alpha-D-Glucose 1,6-bisphosphate. 3-Phospho-D-glyceroyl phosphate + D-Glucose 1-phosphate <=> 3-Phospho-D-glycerate + alpha-D-Glucose 1,6-bisphosphate (R01660, EC 2.7.1.106). Catalysed by glucose-1,6-bisphosphate synthase: PGM2L1 (129506802).
  Cellobiose => D-Glucose. Cellobiose + H2O <=> 2 D-Glucose (R00306, EC 3.2.1.21). Catalysed by beta-glucosidase: 129510083.
  Cellodextrin => Cellobiose + D-Glucose. Cellodextrin + (n-2) H2O <=> (n-2) D-Glucose + Cellobiose (R02887, EC 3.2.1.21). Catalysed by beta-glucosidase: 129510083.
  Starch => D-Glucose. Starch + H2O <=> D-Glucose + Starch (R01790, EC 3.2.1.3). Catalysed by maltase-glucoamylase: 129515796, MGAM (129515797).
  Starch <=> Dextrin + Maltose (R02112, EC 3.2.1.1). Catalysed by alpha-amylase: 129519463.
  Maltose => D-Glucose. Maltose + H2O <=> 2 D-Glucose (R00028, EC 3.2.1.20). Catalysed by maltase-glucoamylase: 129515796, MGAM; lysosomal alpha-glucosidase: GAA (129510126); neutral alpha-glucosidase C: GANC (129504161).
  Dextrin => D-Glucose. Dextrin + H2O <=> D-Glucose + Dextrin (R01791, EC 3.2.1.10, 3.2.1.3). Catalysed by sucrase-isomaltase: SI (129498671); maltase-glucoamylase: 129515796, MGAM.
  Maltodextrin => Maltose. Maltodextrin + H2O <=> Maltose (R11262, EC 3.2.1.1). Catalysed by alpha-amylase: 129519463.
  UDP-glucose => D-Glucose 1-phosphate. UDP-glucose + H2O <=> UMP + D-Glucose 1-phosphate (R00287, EC 3.6.1.9). Catalysed by ectonucleotide pyrophosphatase/phosphodiesterase family member 1/3: ENPP1 (129509245), 129512935.
  Sucrose => D-Glucose + D-Fructose. Sucrose + H2O <=> D-Fructose + D-Glucose (R00801, EC 3.2.1.10, 3.2.1.20, 3.2.1.48). Catalysed by sucrase-isomaltase: SI; maltase-glucoamylase: 129515796, MGAM; lysosomal alpha-glucosidase: GAA; neutral alpha-glucosidase C: GANC.
  D-Fructose => D-Fructose 6-phosphate. ATP + D-Fructose <=> ADP + D-Fructose 6-phosphate (R00760, EC 2.7.1.1). Catalysed by hexokinase: HK2, HK3, HK1, HKDC1, 129518136.
  Isomaltose => D-Glucose. Isomaltose + H2O <=> alpha-D-Glucose + D-Glucose (R01718, EC 3.2.1.10). Catalysed by sucrase-isomaltase: SI.
  beta-D-Glucoside => D-Glucose. beta-D-Glucoside + H2O <=> D-Glucose + ROH (R03527, EC 3.2.1.21). Catalysed by beta-glucosidase: 129510083.

Other genes on the map
  PGM2 (129510178): phosphopentomutase [K15779; EC 5.4.2.2, 5.4.2.7]

Modules complete in this genome
  Glycogen degradation, glycogen => glucose-6P (M00855)
  Glycogen biosynthesis, glucose-1P => glycogen/starch (M00854)
